A KEGG organism pathway
Organism: Candidatus Southlakia epibionticum (Prokaryotes > Bacteria > Bacteria incertae sedis > Southlakia)
Genes are placed on KEGG's reference pathway by orthology. The organism may not use every step.
Only part of this genome's gene assignments is listed here.

[Genes]
- mnmA (SEML1_0658): tRNA-uridine 2-sulfurtransferase [K00566; EC 2.8.1.13]
- SEML1_0660: cysteine desulfurase [K04487; EC 2.8.1.7]

The pathway described above: Sulfur relay system - Candidatus Southlakia epibionticum
KEGG pathway sepb04122
Class: Genetic Information Processing > Folding, sorting and degradation

Ubiquitin and ubiquitin-like proteins (Ubls) are signalling messengers that control many cellular functions, such as cell proliferation, apoptosis, and DNA repair. It is suggested that Ub-protein modification evolved from prokaryotic sulfurtransfer systems. Molybdenum cofactor (Moco) and thiamin are sulfur-containing cofactors whose biosynthesis includes a key sulfur transfer step that uses unique sulfur carrier proteins, MoaD and ThiS. Ubiquitin, MoaD, and ThiS are all structurally related proteins whose C-termini are activated through adenylation by homologous E1-like enzymes. s2T biosynthesis may share similar chemistry with Moco and thiamin synthesis. In Saccharomyces cerevisiae, Urm1 and Uba4 function as part of a ubl protein conjugation system, though they have sequence homology to bacterial sulfur-transfer enzymes and the ability to function in sulfur transfer.
